Trehalose biosynthesis in Spirosoma taeanense

Class: Glycan biosynthesis. Proteins placed by automatic annotation (unreviewed entries).

Other members. Genes: treZ (HNV11_14130, A0A6M5Y8W7)
